# Glycolysis / Gluconeogenesis - Parvimonas parva
KEGG pathway ppag00010
Organism: Parvimonas parva (Prokaryotes > Bacteria > other Bacillota > Parvimonas)
Genes are placed on KEGG's reference pathway by orthology. The organism may not use every step.
Only part of this genome's gene assignments is listed here.
Class: Metabolism > Carbohydrate metabolism

[Glycolysis, core module involving three-carbon compounds (module M00002, complete in this genome)]
Step 1: Glycerone phosphate <=> D-Glyceraldehyde 3-phosphate. D-Glyceraldehyde 3-phosphate <=> Glycerone phosphate (R01015, EC 5.3.1.1). Catalysed by triosephosphate isomerase (TIM): tpiA (GAI15033_08320).
Step 2: D-Glyceraldehyde 3-phosphate <=> 3-Phospho-D-glyceroyl phosphate. D-Glyceraldehyde 3-phosphate + Orthophosphate + NAD+ <=> 3-Phospho-D-glyceroyl phosphate + NADH + H+ (R01061, EC 1.2.1.12). Catalysed by glyceraldehyde 3-phosphate dehydrogenase (phosphorylating): gap (GAI15033_08340).
Step 3: 3-Phospho-D-glyceroyl phosphate <=> 3-Phospho-D-glycerate. Reaction R01512.
Step 4: 3-Phospho-D-glycerate <=> 2-Phospho-D-glycerate. 2-Phospho-D-glycerate <=> 3-Phospho-D-glycerate (R01518, EC 5.4.2.11). Catalysed by 2,3-bisphosphoglycerate-dependent phosphoglycerate mutase: gpmA (GAI15033_11770).
Step 5: 2-Phospho-D-glycerate <=> Phosphoenolpyruvate. 2-Phospho-D-glycerate <=> Phosphoenolpyruvate + H2O (R00658, EC 4.2.1.11). Catalysed by enolase 1/2/3: eno (GAI15033_08310).
Step 6: Phosphoenolpyruvate => Pyruvate. ATP + Pyruvate <=> ADP + Phosphoenolpyruvate (R00200, EC 2.7.1.40). Catalysed by pyruvate kinase: pyk (GAI15033_07620).

[Further reactions]
- D-Fructose 6-phosphate => D-Fructose 1,6-bisphosphate. ATP + D-Fructose 6-phosphate <=> ADP + D-Fructose 1,6-bisphosphate (R00756, EC 2.7.1.11). Catalysed by 6-phosphofructokinase 1: pfkA (GAI15033_07630).
- D-Fructose 1,6-bisphosphate => D-Fructose 6-phosphate. D-Fructose 1,6-bisphosphate + H2O <=> D-Fructose 6-phosphate + Orthophosphate (R00762, EC 3.1.3.11). Catalysed by fructose-1,6-bisphosphatase II: glpX (GAI15033_02010).
- Enzyme N6-(dihydrolipoyl)lysine <=> Enzyme N6-(lipoyl)lysine. Enzyme N6-(dihydrolipoyl)lysine + NAD+ <=> Enzyme N6-(lipoyl)lysine + NADH + H+ (R07618, EC 1.8.1.4). Catalysed by dihydrolipoyl dehydrogenase: lpdA_1 (GAI15033_03940), lpdA_2 (GAI15033_04680).
- Pyruvate <=> Phosphoenolpyruvate. ATP + Pyruvate + Orthophosphate <=> AMP + Phosphoenolpyruvate + Diphosphate (R00206, EC 2.7.9.1). Catalysed by pyruvate, orthophosphate dikinase: ppdK (GAI15033_10350).
- Ethanol <=> Acetaldehyde. Ethanol + NAD+ <=> Acetaldehyde + NADH + H+ (R00754, EC 1.1.1.1). Catalysed by alcohol dehydrogenase, propanol-preferring: adhP (GAI15033_00360).
- D-Glucose 1-phosphate <=> alpha-D-Glucose 6-phosphate (R00959, EC 5.4.2.2). Catalysed by phosphoglucomutase: GAI15033_04870.

[Modules complete in this genome]
- Glycolysis, core module involving three-carbon compounds (M00002)
